# Nucleotide excision repair - Burkholderia territorii
KEGG pathway btei03420
Organism: Burkholderia territorii (Prokaryotes > Bacteria > Betaproteobacteria > Burkholderia)
Derived from the reference map by orthology, which does not show that the pathway is active here.
Class: Genetic Information Processing > Replication and repair

Genes:
* WS51_20120: transcription-repair coupling factor [K03723; EC 5.6.2.4]
* WS51_24250: ABC-ATPase UvrA [K03701]
* WS51_29215: excinuclease ABC subunit A [K03701]
* WS51_21410: excinuclease ABC subunit B [K03702]
* WS51_15965: excinuclease ABC subunit C [K03703]
* WS51_17440: DNA helicase II [K03657; EC 5.6.2.4]
* WS51_02795: DNA polymerase I [K02335; EC 2.7.7.7]
* ligA (WS51_20460): aromatic ring-opening dioxygenase LigA [K01972; EC 6.5.1.2]
* WS51_05170: ATP-dependent DNA helicase [K10844; EC 5.6.2.3]
